Heme biosynthesis in Thermogladius calderae 1633

Genome GCF_000264495.1 (Crenarchaeota); 2 of 14 orthologous groups present.

- GlnS, Glutamyl-tRNA synthetase (COG0008; EC 6.1.1.17): TCELL_RS02820 (WP_048162984.1, 585 aa)
- HemN, Coproporphyrinogen III oxidase, SAM-dependent (COG0635; EC 1.3.98.3): TCELL_RS01155 (WP_014736897.1, 452 aa)
Not found in this genome: HemA (COG0373), HemL (COG0001), HemB (COG0113), HemC (COG0181), HemD (COG1587), HemE (COG0407), HemF (COG0408), FldA (COG0716), HemY (COG1232), HemJ (COG1981), HemH (COG0276), CysG2 (COG1648)
